pyrimidine deoxyribonucleotide phosphorylation in Dictyota dichotoma
Subsystem of 16bestgem Dictyota dichotoma MALE, a genome-scale metabolic model of Dictyota dichotoma. It holds 4 reactions and 21 genes.

1. ATP:dTMP phosphotransferase
   ATP + dTMP => ADP + dTDP  (cytosol)
   Genes: (D_dichotoma_M_contig76_18438_1) or (D_dichotoma_M_contig30_10415_1)

2. ATP:nucleoside-diphosphate phosphatransferase
   ATP + dTDP => dTTP + ADP  (cytosol)
   Genes: (D_dichotoma_M_contig11_854_1) or (D_dichotoma_M_contig1360_2708_1) or (D_dichotoma_M_contig976_20438_1) or (D_dichotoma_M_contig1383_2834_1) or (D_dichotoma_M_contig90_19760_1) or (D_dichotoma_M_contig894_19702_1) or (D_dichotoma_M_contig102_258_1) or (D_dichotoma_M_contig698_17846_1) or (D_dichotoma_M_contig1396_2931_1) or (D_dichotoma_M_contig641_17367_1) or (D_dichotoma_M_contig1769_5109_1) or (D_dichotoma_M_contig258_8879_1) or (D_dichotoma_M_contig287_9893_1) or (D_dichotoma_M_contig1360_2708_1 and D_dichotoma_M_contig287_9893_1 and D_dichotoma_M_contig894_19702_1) or (D_dichotoma_M_contig1383_2833_1 and D_dichotoma_M_contig1383_2834_1) or (D_dichotoma_M_contig1309_2390_1 and D_dichotoma_M_contig1396_2931_1) or (D_dichotoma_M_contig641_17367_1 and D_dichotoma_M_contig698_17846_1) or (D_dichotoma_M_contig1309_2390_1) or (D_dichotoma_M_contig1360_2708_1 and D_dichotoma_M_contig287_9893_1) or (D_dichotoma_M_contig1214_1728_1) or (D_dichotoma_M_contig664_17571_1) or (D_dichotoma_M_contig1383_2833_1)

3. ATP:CMP phosphotransferase
   ATP + dCMP => ADP + dCDP  (cytosol)
   Genes: (D_dichotoma_M_contig2382_8121_1) or (D_dichotoma_M_contig1214_1728_1) or (D_dichotoma_M_contig1454_3323_1) or (D_dichotoma_M_contig1769_5109_1) or (D_dichotoma_M_contig664_17571_1)

4. ATP:nucleoside-diphosphate phosphatransferase
   ATP + dCDP => ADP + dCTP  (cytosol)
   Genes: (D_dichotoma_M_contig1309_2390_1) or (D_dichotoma_M_contig258_8879_1) or (D_dichotoma_M_contig1360_2708_1) or (D_dichotoma_M_contig641_17367_1) or (D_dichotoma_M_contig1769_5109_1) or (D_dichotoma_M_contig287_9893_1) or (D_dichotoma_M_contig698_17846_1) or (D_dichotoma_M_contig1383_2834_1) or (D_dichotoma_M_contig102_258_1) or (D_dichotoma_M_contig894_19702_1) or (D_dichotoma_M_contig976_20438_1) or (D_dichotoma_M_contig1396_2931_1) or (D_dichotoma_M_contig90_19760_1) or (D_dichotoma_M_contig1360_2708_1 and D_dichotoma_M_contig287_9893_1 and D_dichotoma_M_contig894_19702_1) or (D_dichotoma_M_contig641_17367_1 and D_dichotoma_M_contig698_17846_1) or (D_dichotoma_M_contig1383_2833_1 and D_dichotoma_M_contig1383_2834_1) or (D_dichotoma_M_contig1309_2390_1 and D_dichotoma_M_contig1396_2931_1) or (D_dichotoma_M_contig11_854_1) or (D_dichotoma_M_contig1360_2708_1 and D_dichotoma_M_contig287_9893_1) or (D_dichotoma_M_contig1214_1728_1) or (D_dichotoma_M_contig664_17571_1) or (D_dichotoma_M_contig1383_2833_1)

Genes: D_dichotoma_M_contig1309_2390_1, D_dichotoma_M_contig258_8879_1, D_dichotoma_M_contig1360_2708_1, D_dichotoma_M_contig641_17367_1, D_dichotoma_M_contig1769_5109_1, D_dichotoma_M_contig287_9893_1, D_dichotoma_M_contig698_17846_1, D_dichotoma_M_contig1383_2834_1, D_dichotoma_M_contig102_258_1, D_dichotoma_M_contig894_19702_1, D_dichotoma_M_contig976_20438_1, D_dichotoma_M_contig1396_2931_1, D_dichotoma_M_contig90_19760_1, D_dichotoma_M_contig1383_2833_1, D_dichotoma_M_contig11_854_1, D_dichotoma_M_contig1214_1728_1, D_dichotoma_M_contig664_17571_1, D_dichotoma_M_contig76_18438_1, D_dichotoma_M_contig30_10415_1, D_dichotoma_M_contig2382_8121_1, D_dichotoma_M_contig1454_3323_1